FAD biosynthesis in Ornithinimicrobium ciconiae

Class: Cofactor biosynthesis. Proteins placed by automatic annotation (unreviewed entries).

Sub-pathway: FAD from FMN
Step 1 of 1: FAD synthase (EC 2.7.7.2); riboflavin kinase (EC 2.7.1.26). Genes: FNH13_12795 (A0A516GC39)
  FMN + ATP + H(+) = FAD + diphosphate [RHEA:17237]
  riboflavin + ATP = FMN + ADP + H(+) [RHEA:14357]
